A KEGG organism pathway
Organism: Methanobacterium paludis (Prokaryotes > Archaea > Methanobacteriota > Methanobacterium)
Derived from the reference map by orthology, which does not show that the pathway is active here.

[Reactions]
- L-Selenocysteine => L-Alanine + Hydrogen selenide. L-Selenocysteine + Reduced acceptor <=> Hydrogen selenide + L-Alanine + Acceptor (R03599, EC 4.4.1.16). Catalysed by cysteine desulfurase / selenocysteine lyase: MSWAN_2311.
- L-Seryl-tRNA(Sec) + Selenophosphoric acid => L-Selenocysteinyl-tRNA(Sec). L-Seryl-tRNA(Sec) + Selenophosphoric acid <=> L-Selenocysteinyl-tRNA(Sec) + Orthophosphate (R08219, EC 2.9.1.1). Catalysed by L-seryl-tRNA(Ser) seleniumtransferase: MSWAN_1478.
- L-Selenocystathionine => Selenohomocysteine. L-Selenocystathionine + H2O <=> Selenohomocysteine + Ammonia + Pyruvate (R04941, EC 4.4.1.13). Catalysed by cysteine-S-conjugate beta-lyase: MSWAN_0971.
- Selenohomocysteine => L-Selenomethionine. Selenohomocysteine + 5-Methyltetrahydropteroyltri-L-glutamate <=> L-Selenomethionine + Tetrahydropteroyltri-L-glutamate (R09365, EC 2.1.1.14). Catalysed by 5-methyltetrahydropteroyltriglutamate--homocysteine methyltransferase: MSWAN_0449.
- L-Selenomethionine => Selenomethionyl-tRNA(Met). ATP + L-Selenomethionine + tRNA(Met) <=> AMP + Diphosphate + Selenomethionyl-tRNA(Met) (R04773, EC 6.1.1.10). Catalysed by methionyl-tRNA synthetase: MSWAN_0915.
- Selenite => Hydrogen selenide. Hydrogen selenide + 3 NADP+ + 3 H2O <=> Selenite + 3 NADPH + 5 H+ (R03596, EC 1.8.1.9). Catalysed by thioredoxin reductase (NADPH): MSWAN_0196.
- Methylselenic acid => Methaneselenol. 2 NADPH + 2 H+ + Methylselenic acid <=> 2 NADP+ + 2 H2O + Methaneselenol (R09372, EC 1.8.1.9). Catalysed by thioredoxin reductase (NADPH): MSWAN_0196.

The pathway described above: Selenocompound metabolism - Methanobacterium paludis
KEGG pathway mew00450
Class: Metabolism > Metabolism of other amino acids
